beta-Alanine metabolism - Methylotenera versatilis
KEGG pathway meh00410
Organism: Methylotenera versatilis (Prokaryotes > Bacteria > Betaproteobacteria > Methylotenera)
Projected from a reference pathway through KEGG orthologs, so not all of it need apply to this organism.
Class: Metabolism > Metabolism of other amino acids

## Reactions
- 3-Oxopropanoate => Acetyl-CoA. 3-Oxopropanoate + CoA + NAD+ <=> Acetyl-CoA + CO2 + NADH + H+ (R00705, EC 1.2.1.18, 1.2.1.27). Catalysed by malonate-semialdehyde dehydrogenase (acetylating) / methylmalonate-semialdehyde dehydrogenase: M301_1029.
- 3-Oxopropanoate => Acetyl-CoA. 3-Oxopropanoate + CoA + NADP+ <=> Acetyl-CoA + CO2 + NADPH + H+ (R00706, EC 1.2.1.18). Catalysed by malonate-semialdehyde dehydrogenase (acetylating) / methylmalonate-semialdehyde dehydrogenase: M301_1029.
- 3-Oxopropanoate <=> beta-Alanine. L-Alanine + 3-Oxopropanoate <=> Pyruvate + beta-Alanine (R00907, EC 2.6.1.18). Catalysed by beta-alanine--pyruvate transaminase: M301_1030.
- beta-Alanine <=> 3-Oxopropanoate. beta-Alanine + 2-Oxoglutarate <=> 3-Oxopropanoate + L-Glutamate (R00908, EC 2.6.1.19). Catalysed by 4-aminobutyrate aminotransferase: M301_1071; 4-aminobutyrate aminotransferase / (S)-3-amino-2-methylpropionate transaminase / 5-aminovalerate transaminase: M301_1785.
- beta-Alanine => Pantothenate. ATP + (R)-Pantoate + beta-Alanine <=> AMP + Diphosphate + Pantothenate (R02473, EC 6.3.2.1). Catalysed by pantoate--beta-alanine ligase: M301_2159.
- L-Aspartate => beta-Alanine. L-Aspartate <=> beta-Alanine + CO2 (R00489, EC 4.1.1.11). Catalysed by aspartate 1-decarboxylase: M301_2160.
- 4-Aminobutyraldehyde => 4-Aminobutanoate. 4-Aminobutyraldehyde + NAD+ + H2O <=> 4-Aminobutanoate + NADH + H+ (R02549, EC 1.2.1.19). Catalysed by aminobutyraldehyde dehydrogenase: M301_1034.
